A KEGG organism pathway
Organism: Pusillimonas sp. T7-7 (Prokaryotes > Bacteria > Betaproteobacteria > Pusillimonas)
The steps and any description are KEGG's general ones. This genome's genes are matched to them by orthology.
Only part of this genome's gene assignments is listed here.

Reactions:
  UDP-N-acetyl-alpha-D-glucosamine => UDP-N-acetyl-3-(1-carboxyvinyl)-D-glucosamine. Phosphoenolpyruvate + UDP-N-acetyl-alpha-D-glucosamine <=> UDP-N-acetyl-3-(1-carboxyvinyl)-D-glucosamine + Orthophosphate (R00660, EC 2.5.1.7). Catalysed by UDP-N-acetylglucosamine 1-carboxyvinyltransferase: PT7_3123.
  UDP-N-acetyl-3-(1-carboxyvinyl)-D-glucosamine => UDP-N-acetylmuramate. UDP-N-acetylmuramate + NAD+ <=> UDP-N-acetyl-3-(1-carboxyvinyl)-D-glucosamine + NADH + H+ (R03191, EC 1.3.1.98). Catalysed by UDP-N-acetylmuramate dehydrogenase: PT7_1940.
  UDP-N-acetylmuramate => UDP-N-acetylmuramoyl-L-alanine. ATP + UDP-N-acetylmuramate + L-Alanine <=> ADP + Orthophosphate + UDP-N-acetylmuramoyl-L-alanine (R03193, EC 6.3.2.8). Catalysed by UDP-N-acetylmuramate--alanine ligase: PT7_0013.
  UDP-N-acetylmuramoyl-L-alanine => UDP-N-acetylmuramoyl-L-alanyl-D-glutamate. ATP + UDP-N-acetylmuramoyl-L-alanine + D-Glutamate <=> ADP + Orthophosphate + UDP-N-acetylmuramoyl-L-alanyl-D-glutamate (R02783, EC 6.3.2.9). Catalysed by UDP-N-acetylmuramoylalanine--D-glutamate ligase: PT7_0010.
  UDPMurNAc(oyl-L-Ala-D-gamma-Glu-L-Lys-D-Ala-D-Ala) + di-trans,poly-cis-Undecaprenyl phosphate => MurAc(oyl-L-Ala-D-gamma-Glu-L-Lys-D-Ala-D-Ala)-diphospho-undecaprenol. UDPMurNAc(oyl-L-Ala-D-gamma-Glu-L-Lys-D-Ala-D-Ala) + di-trans,poly-cis-Undecaprenyl phosphate <=> UMP + MurAc(oyl-L-Ala-D-gamma-Glu-L-Lys-D-Ala-D-Ala)-diphospho-undecaprenol (R05629, EC 2.7.8.13). Catalysed by phospho-N-acetylmuramoyl-pentapeptide-transferase: PT7_0009.
  MurAc(oyl-L-Ala-D-gamma-Glu-L-Lys-D-Ala-D-Ala)-diphospho-undecaprenol => Undecaprenyl-diphospho-N-acetylmuramoyl-(N-acetylglucosamine)-L-alanyl-gamma-D-glutamyl-L-lysyl-D-alanyl-D-alanine. MurAc(oyl-L-Ala-D-gamma-Glu-L-Lys-D-Ala-D-Ala)-diphospho-undecaprenol + UDP-N-acetyl-alpha-D-glucosamine <=> Undecaprenyl-diphospho-N-acetylmuramoyl-(N-acetylglucosamine)-L-alanyl-gamma-D-glutamyl-L-lysyl-D-alanyl-D-alanine + UDP (R05662, EC 2.4.1.227). Catalysed by UDP-N-acetylglucosamine--N-acetylmuramyl-(pentapeptide) pyrophosphoryl-undecaprenol N-acetylglucosamine transferase: PT7_0012.
  UDP-N-acetylmuramoyl-L-alanyl-D-glutamate => UDP-N-acetylmuramoyl-L-alanyl-gamma-D-glutamyl-meso-2,6-diaminopimelate. ATP + UDP-N-acetylmuramoyl-L-alanyl-D-glutamate + meso-2,6-Diaminoheptanedioate <=> ADP + Orthophosphate + UDP-N-acetylmuramoyl-L-alanyl-gamma-D-glutamyl-meso-2,6-diaminopimelate (R02788, EC 6.3.2.13). Catalysed by MurE/MurF fusion protein: PT7_0008.
  UDP-N-acetylmuramoyl-L-alanyl-gamma-D-glutamyl-meso-2,6-diaminopimelate + D-Alanyl-D-alanine => UDP-N-acetylmuramoyl-L-alanyl-D-glutamyl-6-carboxy-L-lysyl-D-alanyl-D-alanine. ATP + UDP-N-acetylmuramoyl-L-alanyl-gamma-D-glutamyl-meso-2,6-diaminopimelate + D-Alanyl-D-alanine <=> ADP + Orthophosphate + UDP-N-acetylmuramoyl-L-alanyl-D-glutamyl-6-carboxy-L-lysyl-D-alanyl-D-alanine (R04617, EC 6.3.2.10). Catalysed by MurE/MurF fusion protein: PT7_0008.
  UDP-N-acetylmuramoyl-L-alanyl-D-glutamyl-6-carboxy-L-lysyl-D-alanyl-D-alanine + di-trans,poly-cis-Undecaprenyl phosphate => Undecaprenyl-diphospho-N-acetylmuramoyl-L-alanyl-D-glutamyl-meso-2,6-diaminopimeloyl-D-alanyl-D-alanine. UDP-N-acetylmuramoyl-L-alanyl-D-glutamyl-6-carboxy-L-lysyl-D-alanyl-D-alanine + di-trans,poly-cis-Undecaprenyl phosphate <=> UMP + Undecaprenyl-diphospho-N-acetylmuramoyl-L-alanyl-D-glutamyl-meso-2,6-diaminopimeloyl-D-alanyl-D-alanine (R05630, EC 2.7.8.13). Catalysed by phospho-N-acetylmuramoyl-pentapeptide-transferase: PT7_0009.
  Undecaprenyl-diphospho-N-acetylmuramoyl-L-alanyl-D-glutamyl-meso-2,6-diaminopimeloyl-D-alanyl-D-alanine => Undecaprenyl-diphospho-N-acetylmuramoyl-(N-acetylglucosamine)-L-alanyl-D-glutamyl-meso-2,6-diaminopimeloyl-D-alanyl-D-alanine. Undecaprenyl-diphospho-N-acetylmuramoyl-L-alanyl-D-glutamyl-meso-2,6-diaminopimeloyl-D-alanyl-D-alanine + UDP-N-acetyl-alpha-D-glucosamine <=> Undecaprenyl-diphospho-N-acetylmuramoyl-(N-acetylglucosamine)-L-alanyl-D-glutamyl-meso-2,6-diaminopimeloyl-D-alanyl-D-alanine + UDP (R05032, EC 2.4.1.227). Catalysed by UDP-N-acetylglucosamine--N-acetylmuramyl-(pentapeptide) pyrophosphoryl-undecaprenol N-acetylglucosamine transferase: PT7_0012.
  UDP-N-acetyl-3-(1-carboxyvinyl)-D-glucosamine => UDP-N-acetylmuramate. UDP-N-acetylmuramate + NADP+ <=> UDP-N-acetyl-3-(1-carboxyvinyl)-D-glucosamine + NADPH + H+ (R03192, EC 1.3.1.98). Catalysed by UDP-N-acetylmuramate dehydrogenase: PT7_1940.
  D-Alanine <=> D-Alanyl-D-alanine. ATP + 2 D-Alanine <=> ADP + Orthophosphate + D-Alanyl-D-alanine (R01150, EC 6.3.2.4). Catalysed by D-alanine-D-alanine ligase: PT7_0014.
  trans,trans-Farnesyl diphosphate => di-trans,poly-cis-Undecaprenyl diphosphate. trans,trans-Farnesyl diphosphate + 8 Isopentenyl diphosphate <=> di-trans,poly-cis-Undecaprenyl diphosphate + 8 Diphosphate (R06447, EC 2.5.1.31). Catalysed by undecaprenyl diphosphate synthase: PT7_1030.
  di-trans,poly-cis-Undecaprenyl diphosphate => di-trans,poly-cis-Undecaprenyl phosphate. di-trans,poly-cis-Undecaprenyl diphosphate + H2O <=> di-trans,poly-cis-Undecaprenyl phosphate + Orthophosphate (R05627, EC 3.6.1.27). Catalysed by undecaprenyl-diphosphatase: PT7_0206.

Other genes on the map:
  PT7_0007: cell division protein FtsI (penicillin-binding protein 3) [K03587; EC 3.4.16.4]
  PT7_0011: peptidoglycan glycosyltransferase [K03588; EC 2.4.99.28]
  PT7_3504: peptidoglycan glycosyltransferase [K03814; EC 2.4.99.28]
  PT7_2852: penicillin-binding protein 1A [K05366; EC 2.4.99.28, 3.4.16.4]
  PT7_1360: penicillin-binding protein 1C [K05367; EC 2.4.99.28]
  PT7_2391: penicillin-binding protein 2 [K05515; EC 3.4.16.4]
  PT7_2390: peptidoglycan glycosyltransferase [K05837; EC 2.4.99.28]
  PT7_3257: serine-type D-Ala-D-Ala carboxypeptidase (penicillin-binding protein 5/6) [K07258; EC 3.4.16.4]
  PT7_2064: serine-type D-Ala-D-Ala carboxypeptidase/endopeptidase (penicillin-binding protein 4) [K07259; EC 3.4.16.4, 3.4.21.-]

Name of this pathway: Peptidoglycan biosynthesis - Pusillimonas sp. T7-7
KEGG pathway put00550
Class: Metabolism > Glycan biosynthesis and metabolism

Peptidoglycan is a macromolecule made of long aminosugar strands cross-linked by short peptides. It forms the cell wall in bacteria surrounding the cytoplasmic membrane. The glycan strands are typically comprised of repeating N-acetylglucosamine (GlcNAc) and N-acetylmuramic acid (MurNAc) disaccharides. Each MurNAc is linked to a peptide of three to five amino acid residues. Disaccharide subunits are first assembled on the cytoplasmic side of the bacterial membrane on a polyisoprenoid anchor (lipid I and II). Polymerization of disaccharide subunits by transglycosylases and cross-linking of glycan strands by transpeptidases occur on the other side of the membrane. Bacterial cell wall biosynthesis inhibitors form a major class of antibiotics.
